Pyridoxal 5'-phosphate biosynthesis in Corynebacterium provencense

Class: Cofactor biosynthesis. Proteins placed by automatic annotation (unreviewed entries).

Member: pyridoxal 5'-phosphate synthase (glutamine hydrolyzing) (EC 4.3.3.6). Genes: pdxS (Csp1_13030, A0A2Z3YNT8)
  aldehydo-D-ribose 5-phosphate + D-glyceraldehyde 3-phosphate + L-glutamine = pyridoxal 5'-phosphate + L-glutamate + phosphate + 3 H2O + H(+) [RHEA:31507]
Member: pyridoxal 5'-phosphate synthase (glutamine hydrolyzing) (EC 4.3.3.6); glutaminase (EC 3.5.1.2). Genes: pdxT (Csp1_13050, A0A2Z3YNT5)
  aldehydo-D-ribose 5-phosphate + D-glyceraldehyde 3-phosphate + L-glutamine = pyridoxal 5'-phosphate + L-glutamate + phosphate + 3 H2O + H(+) [RHEA:31507]
  L-glutamine + H2O = L-glutamate + NH4(+) [RHEA:15889]
